5-deoxystrigol biosynthesis

Organism: Ostreococcus lucimarinus
Source: OlucimarinusCyc enzyme list, placed on PMN pathways by enzyme name (computationally predicted pathway/genome database)

Steps:
1. β-carotene <=> 9-cis-β-carotene (EC 5.2.1.14; RXN-13641)
   enzyme: beta-carotene isomerase, encoded by GWEUK.8.396.1, C_CHR_12000069, GWEUK.14.347.1, EUGENE.1100010103
2. 9-cis-β-carotene + dioxygen => 9-cis-10'-apo-β-carotenal + β-ionone (EC 1.13.11.68; RXN-13642)
   no enzyme is linked to this step in the database
3. 9-cis-10'-apo-β-carotenal + 2 dioxygen => carlactone + (2E,4E,6E)-7-hydroxy-4-methylhepta-2,4,6-trienal (EC 1.13.11.69; RXN-13643)
   no enzyme is linked to this step in the database
4. carlactone + dioxygen + an oxidized electron carrier => carlactone carboxylate + a reduced two electron carrier + H+ (RXN-13644)
   no enzyme is linked to this step in the database
5. carlactone carboxylate + an oxidized electron carrier + H+ => (+)-5-deoxystrigol + a reduced two electron carrier (RXN-13645)
   no enzyme is linked to this step in the database

Genes (4): GWEUK.8.396.1, C_CHR_12000069, GWEUK.14.347.1, EUGENE.1100010103

Identifier: PWY-7101
Pathway class: Plant Hormone Biosynthesis
Linked pathways: β-carotene -> β-carotene biosynthesis
Evidence in the reference record: computational

Summary (from the reference record of this pathway):
General Background Strigolactones are plant hormones that stimulate the branching and growth of symbiotic arbuscular mycorrhizal fungi, but inhibit plant shoot branching. They promote the probability of establishment of a symbiotic association between the plant and the fungi. The first strigolactone ((+)-strigol) was described from Gossypium hirsutum (cotton) infected by the root parasitic weeds Striga (witchweed) (hence the name). It has been shown that the seeds of the parasites germinated only if they were exposed to stimulant molecules present in the root exudate of the host. Although the nature of strigol was not understood at the time, it was observed that it was active at hormonal levels [PMID 17780042]. Discovery of additional strigolactones from other plants followed, such as sorgolactone from Sorghum bicolor, alectrol from Vigna unguiculata and (+)-orobanchol from Trifolium pratense (red clover). The real purpose of strigolactones, which was understood 40 years after the discovery of strigol, is to promote the formation of symbiotic associations known as arbuscular mycorrhiza, which consist of close interaction between the plants roots and Glomeromycota fungi [PMID 15944706, 16574693]. Arbuscular mycorrhiza, which are found in more than 80% of higher plant species, are one of the most ancient symbioses of land plants. The fungi acquire and deliver nutrients to the plants, which in return provide the fungi with carbohydrates produced by photosynthesis [PMID 15944687]. The lactones induce extensive hyphal branching in germinating spores of the fungi, which increases the chance of contact with the root and subsequently infecting it. The branching phenomenon has been known for more than 30 years before the identity of the chemical signal that promotes it has been traced to strigolactone. Since strigolactones are very labile and active at concentrations as low as picomolar, they are active only in close proximity to potential host roots, ensuring successful interaction between the fungi and the roots. About This Pathway Although the involvement of several dioxygenases in the pathway has been found earlier, full understanding of the earlier steps of the pathway leading to strigolactones biosynthesis was obtained only in 2012 [PMID 22422982]. The first committed step is catalyzed by a β-carotene isomerase, which converts the all-trans version of β-carotene to 9-cis-β-carotene. A dioxygenase, encoded by the CCD7 gene, cleaves this molecule between the 10' and 9' positions, producing 9-cis-10'-apo-β-carotenal (and releasing β-ionone). The key enzyme of the pathway, encoded by the CCD8 gene, catalyzes a complex reaction that involves the incorporation of two oxygen molecules and complete rearrangement, resulting in carlactone, a precursor of strigolactones that already contains some of the important structural features [PMID 22422982]. While the later steps of the pathway are not known yet, it has been proposed that only two additional steps may be necessary to obtain the synthesis of (+)-5-deoxystrigol [PMID 22422982].
